Organism: Pseudomonas linyingensis. Proteins placed by automatic annotation (unreviewed entries).

Sub-pathway: alpha-ribazole from 5,6-dimethylbenzimidazole
Step 1 of 2: nicotinate-nucleotide--dimethylbenzimidazole phosphoribosyltransferase (EC 2.4.2.21). Genes: cobT (SAMN05216201_12061, A0A1H7C8T3)
  5,6-dimethylbenzimidazole + nicotinate beta-D-ribonucleotide = alpha-ribazole 5'-phosphate + nicotinate + H(+) [RHEA:11196]

Pathway: alpha-ribazole biosynthesis (nucleoside biosynthesis) in Pseudomonas linyingensis.
